One subsystem of EMBL GEMs Blastococcus saxobsidens DD2, a genome-scale metabolic model of Blastococcus saxobsidens DD2: 8 reactions and 16 genes.
The model file names no subsystems; reactions are grouped by the subsystem or pathway that their identifiers have in BiGG, VMH, KEGG or MetaCyc, so a group may be only a fragment of its pathway.

1. Alanyl aminopeptidase (cys-gly), EC 3.4.13.18
   Cys-Gly + H2O => L-Cysteine + Glycine  (cytosol)
   Genes: WP_014375170.1 or WP_014375885.1

2. Sulfate adenyltransferase, EC 2.7.7.4
   ATP + GTP + H2O + Sulfate => Adenosine 5'-phosphosulfate + GDP + Phosphate + Diphosphate  (cytosol)
   Genes: WP_014377995.1 or (WP_014378225.1 and WP_014378226.1)

3. Adenylyl-sulfate kinase, EC 2.7.1.25
   Adenosine 5'-phosphosulfate + ATP => ADP + H+ + 3'-Phosphoadenylyl sulfate  (cytosol)
   Genes: WP_014374234.1 or WP_083877912.1 or (WP_014378225.1 and WP_014378226.1)

4. Phosphoadenylyl-sulfate reductase (thioredoxin), EC 1.8.4.8
   3'-Phosphoadenylyl sulfate + Reduced thioredoxin => 2 H+ + Adenosine 3',5'-bisphosphate + Sulfite + Oxidized thioredoxin  (cytosol)
   Genes: WP_014374785.1 or WP_014378697.1 or WP_083878048.1

5. 3',5'-bisphosphate nucleotidase, EC 3.1.3.7
   H2O + Adenosine 3',5'-bisphosphate => AMP + Phosphate  (cytosol)
   Genes: WP_014377721.1 or WP_041776812.1

6. Serine O-acetyltransferase, EC 2.3.1.30
   Acetyl-CoA + L-Serine <=> O-Acetyl-L-serine + CoA  (cytosol)
   Genes: WP_014374302.1

7. Cysteine synthase, EC 2.5.1.65
   O-Acetyl-L-serine + Hydrogen sulfide => Acetate + L-Cysteine + H+  (cytosol)
   Genes: WP_014375009.1 or WP_014377582.1

8. O-acetyl-L-serine sulfhydrylase, EC 2.5.1.47
   O-Acetyl-L-serine + Thiosulfate => Acetate + S-Sulfo-L-cysteine  (cytosol)
   Genes: WP_014374699.1

Subsystem: Cysteine Metabolism